Proline degradation in Marinobacter nauticus ATCC 49840

Genome GCF_000284615.1 (Gammaproteobacteria); 2 of 2 orthologous groups present.

- AdhE, Succinate-semialdehyde dehydrogenase (COG1012; EC 1.2.1.16): MARHY_RS05245 (WP_014420862.1, 497 aa), MARHY_RS13580 (WP_014422296.1, 484 aa), MARHY_RS15080 (WP_014422567.1, 491 aa), MARHY_RS15545 (WP_014422655.1, 506 aa), MARHY_RS16550 (WP_041655138.1, 481 aa), MARHY_RS16920 (WP_014422900.1, 482 aa), MARHY_RS17940 (WP_041655238.1, 489 aa)
- PutA, Proline dehydrogenase (COG0506; EC 1.5.5.2): MARHY_RS05950 (WP_014420991.1, 1209 aa)
